UMP biosynthesis via salvage pathway in Coniochaeta pulveracea

Class: Pyrimidine metabolism. Proteins placed by automatic annotation (unreviewed entries).

Sub-pathway: UMP from uridine
Step 1 of 1: uridine/cytidine kinase (EC 2.7.1.48). Genes: URK1 (DL546_008171, A0A420YG50)
  uridine + ATP = UMP + ADP + H(+) [RHEA:16825]
  cytidine + ATP = CMP + ADP + H(+) [RHEA:24674]
